Organism: Spirodela intermedia. Proteins placed by automatic annotation (unreviewed entries).

Sub-pathway: protein N(6)-(lipoyl)lysine from octanoyl-[acyl-carrier-protein]
Step 2 of 2: lipoyl synthase (EC 2.8.1.8). Genes: LIP1P (SI8410_04004749, A0A7I8KAG8), LIP1 (SI8410_15019891, A0A7I8LGQ6)
  [[Fe-S] cluster scaffold protein carrying a second [4Fe-4S](2+) cluster] + N(6)-octanoyl-L-lysyl-[protein] + 2 oxidized [2Fe-2S]-[ferredoxin] + 2 S-adenosyl-L-methionine + 4 H(+) = [[Fe-S] cluster scaffold protein] + N(6)-[(R)-dihydrolipoyl]-L-lysyl-[protein] + 4 Fe(3+) + 2 hydrogen sulfide + 2 5'-deoxyadenosine + 2 L-methionine + 2 reduced [2Fe-2S]-[ferredoxin] [RHEA:16585]

Not placed at a step:
Other members. Genes: SI8410_03004551 (A0A7I8K9J9), SI8410_12016419 (A0A7I8L6U4)

Pathway: protein lipoylation via endogenous pathway (protein modification) in Spirodela intermedia.
